2763664.3 (emmamglass/ProbioticsAndWomensHealth): Lipopolysaccharide biosynthesis
Organism: Jutongia hominis
4 reactions and 4 genes.
The model file names no subsystems; reactions are grouped by the subsystem or pathway that their identifiers have in BiGG, VMH, KEGG or MetaCyc, so a group may be only a fragment of its pathway.
The model names genes by KEGG entries, such as bsa:Bacsa_3386. These are probably homologs, not this organism's own genes.

reaction | equation | compartment | EC | gene rule | PMID
rxn31098_c: LpxC deacetylase | UDP-3-O-(beta-hydroxymyristoyl)-N-acetylglucosamine + H2O <=> Acetate + UDP-3-O-(beta-hydroxymyristoyl)-D-glucosamine | cytosol | 3.5.1.108 | bsa:Bacsa_3386 | -
rxn03159_c: Udp-2,3-Bis(3-Hydroxytetradecanoyl)Glucosamine:2,3-Bis-(3-Hydroxytetradecanoyl)-Alpha-D-Glucosaminyl-1-Phosphate 2,3-Bis(3-Hydroxytetradecanoyl)-Glucosaminyltransferase | UDP-2,3-bis(3-hydroxytetradecanoyl)glucosamine + Lipid X <=> Lipid A disaccharide + UDP | cytosol | 2.4.1.182 | bacc:BRDCF_p905 | -
rxn02405_c: CTP:3-deoxy-D-manno-octulosonate cytidylyltransferase | KDO + CTP => CMP-KDO + PPi + H+ | cytosol | 2.7.7.38 | lyj:FKV23_08795 | -
rxn06848_c: Endotoxin Synthesis (myristoyl transferase) | kdo2-lipid a + ACP <=> Lauroyl-KDO2-lipid IV(A) + Myristoyl-ACP | cytosol | 2.3.1.- | btrh:F543_17070 | -

Genes: bsa:Bacsa_3386, bacc:BRDCF_p905, lyj:FKV23_08795, btrh:F543_17070